EMBL GEMs Sulfuricurvum kujiense DSM 16994: Nitrogen metabolism
Organism: Sulfuricurvum kujiense DSM 16994
6 reactions and 5 genes.
The model file names no subsystems; reactions are grouped by the subsystem or pathway that their identifiers have in BiGG, VMH, KEGG or MetaCyc, so a group may be only a fragment of its pathway.

1. Agmatine deaminase, EC 3.5.3.12
   Agmatine + H2O → H+ + Ammonium + N-Carbamoylputrescine  (cytosol)
   Genes: WP_013461032.1

2. N-carbamoylputrescine amidohydrolase
   2 H+ + 2 H2O + N-Carbamoylputrescine → Bicarbonate + Ammonium + Putrescine  (cytosol)

3. Carboxylic acid dissociation
   CO2 + H2O ⇌ Carbonic acid  (cytosol)
   Genes: WP_013460453.1 or WP_083801858.1

4. Ferredoxin-nitrate reductase, EC 1.7.7.2
   2 H+ + Nitrate + 2 Reduced ferredoxin → H2O + Nitrite + 2 Oxidized ferredoxin  (cytosol)
   Genes: WP_013460244.1

5. Ferredoxin-Nitrite Reductase, EC 1.7.7.1
   8 H+ + Nitrite + 6 Reduced ferredoxin → 2 H2O + Ammonium + 6 Oxidized ferredoxin  (cytosol)
   Genes: WP_013459919.1

6. Nitrite Reductase (Menaquinole-8, periplasm)
   3 Menaquinol 8 [cytosol] + 2 H+ [periplasm] + Nitrite [periplasm] → 3 Menaquinone 8 [cytosol] + 2 H2O [periplasm] + Ammonium [periplasm]

Genes: WP_013461032.1, WP_013460453.1, WP_083801858.1, WP_013460244.1, WP_013459919.1